Phytohormone action > brassinosteroid > perception and signal transduction > receptor complex > receptor protein kinase (BRI/BRL)
Chenopodium quinoa, MapMan bin assignment (MapMan store resource 546)

Identifier: 11.3.2.1.1
Parent bin: Phytohormone action > brassinosteroid > perception and signal transduction > receptor complex

Genes assigned to this bin (5):
aur62003647-ra aur62012211-ra aur62017810-ra aur62017957-ra aur62022844-ra
